Organism: Mycolicibacterium rutilum. Proteins placed by automatic annotation (unreviewed entries).

Member: purine-nucleoside phosphorylase (EC 2.4.2.1). Genes: SAMN04489835_5664 (A0A1H6M2M1)
  a purine 2'-deoxy-D-ribonucleoside + phosphate = a purine nucleobase + 2-deoxy-alpha-D-ribose 1-phosphate [RHEA:36431]

Pathway: purine nucleoside salvage (purine metabolism) in Mycolicibacterium rutilum.
